Pathway: Toluene degradation - Billgrantia diversa
KEGG pathway hamc00623
Organism: Billgrantia diversa (Prokaryotes > Bacteria > other Gammaproteobacteria > Billgrantia)
Projected from a reference pathway through KEGG orthologs, so not all of it need apply to this organism.
Class: Metabolism > Xenobiotics biodegradation and metabolism

Reactions:
3-Cresol => 2,3-Dihydroxytoluene. 3-Cresol + Oxygen + NADPH + H+ <=> 2,3-Dihydroxytoluene + NADP+ + H2O (R03566, EC 1.14.13.7). Catalysed by phenol 2-monooxygenase (NADPH): HNO52_05220.
4-Cresol => 4-Hydroxybenzaldehyde. 4-Cresol + 4 Oxidized azurin + H2O <=> 4-Hydroxybenzaldehyde + 4 Reduced azurin + 4 H+ (R02675, EC 1.17.9.1). Catalysed by 4-cresol dehydrogenase (hydroxylating) cytochrome subunit: HNO52_18915.
4-Hydroxybenzaldehyde => 4-Hydroxybenzoate. 4-Hydroxybenzaldehyde + NADP+ + H2O <=> 4-Hydroxybenzoate + NADPH + H+ (R01294, EC 1.2.1.96). Catalysed by 4-hydroxybenzaldehyde dehydrogenase (NADP+): HNO52_18900.
4-Methylcatechol => 3-Methyl-cis,cis-hexadienedioate. 4-Methylcatechol + Oxygen <=> 3-Methyl-cis,cis-hexadienedioate (R05299, EC 1.13.11.1). Catalysed by catechol 1,2-dioxygenase: catA (HNO52_18725).
3-Methyl-cis,cis-hexadienedioate => 4-Methylmuconolactone. 4-Methylmuconolactone <=> 3-Methyl-cis,cis-hexadienedioate (R05300, EC 5.5.1.1). Catalysed by muconate cycloisomerase: HNO52_18735.
3-Methyl-cis,cis-hexadienedioate <=> 3-Methylmuconolactone (R09229, EC 5.5.1.1). Catalysed by muconate cycloisomerase: HNO52_18735.
3-Chloro-2-methyldienelactone => 3-Chloro-2-methylmaleylacetate. 3-Chloro-2-methyldienelactone + H2O <=> 3-Chloro-2-methylmaleylacetate (R09220, EC 3.1.1.45). Catalysed by carboxymethylenebutenolidase: HNO52_03665.
2-Chloro-5-methyl-cis-dienelactone => 2-Chloro-5-methylmaleylacetate. 2-Chloro-5-methyl-cis-dienelactone + H2O <=> 2-Chloro-5-methylmaleylacetate (R09222, EC 3.1.1.45). Catalysed by carboxymethylenebutenolidase: HNO52_03665.
2-Chloro-5-methylmaleylacetate => 5-Methylmaleylacetate. 2-Chloro-5-methylmaleylacetate + NADH + H+ <=> 5-Methylmaleylacetate + NAD+ + Hydrochloric acid (R09223, EC 1.3.1.32). Catalysed by maleylacetate reductase: HNO52_19095.
5-Methylmaleylacetate => 2-Methyl-3-oxoadipate. 5-Methylmaleylacetate + NADH + H+ <=> 2-Methyl-3-oxoadipate + NAD+ (R09224, EC 1.3.1.32). Catalysed by maleylacetate reductase: HNO52_19095.
2,4-Dimethylphenol => 4-Hydroxy-3-methylbenzaldehyde. 2,4-Dimethylphenol + 4 Oxidized azurin + H2O <=> 4-Hydroxy-3-methylbenzaldehyde + 4 Reduced azurin + 4 H+ (R11194, EC 1.17.9.1). Catalysed by 4-cresol dehydrogenase (hydroxylating) cytochrome subunit: HNO52_18915.
4-Hydroxy-3-methylbenzaldehyde => 4-Hydroxy-3-methylbenzoate. 4-Hydroxy-3-methylbenzaldehyde + NADP+ + H2O <=> 4-Hydroxy-3-methylbenzoate + NADPH + H+ (R11195, EC 1.2.1.96). Catalysed by 4-hydroxybenzaldehyde dehydrogenase (NADP+): HNO52_18900.
